MapMan bin: Multi-process regulation > UPR (Unfolded Protein Response) signalling > S1P/S2P-bZIP17/28 pathway > transcription factor protease (S1P)
Species: Zoysia japonica ssp. nagirizaki
Database: MapMan bin assignment (PLAZA 5.0)
Identifier: 27.11.2.1
Parent bin: Multi-process regulation > UPR (Unfolded Protein Response) signalling > S1P/S2P-bZIP17/28 pathway

Genes assigned to this bin (1):
- Zjn_sc00049.1.g01300.1.am.mkhc
